Guanine degradation in Trichoderma asperellum CBS 433.97

Class: Purine metabolism. Proteins placed by automatic annotation (unreviewed entries).

Sub-pathway: xanthine from guanine
Step 1 of 1: guanine deaminase (EC 3.5.4.3). Genes: M441DRAFT_62715 (A0A2T3YSY2), M441DRAFT_185593 (A0A2T3ZM12)
  guanine + H2O + H(+) = xanthine + NH4(+) [RHEA:14665]
